Methane metabolism in Brucella suis biovar 1 (strain 1330)
Subsystem of Path2Models BMID000000140790, a genome-scale metabolic model of Brucella suis biovar 1 (strain 1330). It holds 22 reactions and 25 genes.
The model assigns no subsystems; reactions are grouped by the KEGG pathway of their KEGG reaction, so a group may be only a fragment of its pathway. Arrows are two-way because the pipeline did not curate directions.

- D-fructofuranose 1,6-bisphosphate(4-) <=> D-glyceraldehyde 3-phosphate + glycerone phosphate in the intracellular. D-fructose-1,6-bisphosphate D-glyceraldehyde-3-phosphate-lyase (glycerone-phosphate-forming) (EC 4.1.2.13), encoded by fba [BRA0871]. KEGG R01068, R01070.
- H2O + D-fructofuranose 1,6-bisphosphate(4-) <=> beta-D-fructofuranose 6-phosphate(2-) + phosphate in the intracellular. D-Fructose-1,6-bisphosphate 1-phosphohydrolase (EC 3.1.3.11), encoded by glpX [BR1273] or BR_RS14120 [BRA0872]. KEGG R00762, R04780.
- H(+) + D-fructofuranose 1,6-bisphosphate(4-) + ADP <=> ATP + beta-D-fructofuranose 6-phosphate(2-) in the intracellular. ATP:D-fructose-6-phosphate 1-phosphotransferase (EC 2.7.1.11), encoded by glpX [BR1273] or BR_RS14120 [BRA0872]. KEGG R00756, R04779.
- diphosphate(3-) + AMP + acetyl-CoA(4-) <=> CoA + acetate + ATP in the intracellular. Acetate:CoA ligase (AMP-forming) (EC 6.2.1.1), encoded by acs [BR1811] or BR_RS12160 [BRA0450]. KEGG R00235.
- acetyl phosphate(2-) + ADP <=> acetate + ATP in the intracellular. ATP:acetate phosphotransferase (EC 2.7.2.1, 2.7.2.15), encoded by BR_RS11830 [BRA0386]. KEGG R00315.
- H(+) + NADH(2-) + oxaloacetate <=> NAD(+) + (S)-malate in the intracellular. (S)-malate:NAD+ oxidoreductase (EC 1.1.1.299, 1.1.1.37, 1.1.1.38), encoded by mdh [BR1927]. KEGG R00342.
- H(+) + NADH(2-) + 3-phospho-hydroxypyruvate <=> 3-phospho-D-glycerate + NAD(+) in the intracellular. 3-Phospho-D-glycerate:NAD+ 2-oxidoreductase (EC 1.1.1.95), encoded by serA [BR1685] or serA [BRA0453]. KEGG R01513.
- 3-phospho-D-glycerate <=> 2-phospho-D-glycerate in the intracellular. 2-Phospho-D-glycerate 2,3-phosphomutase (EC 5.4.2.1, 5.4.2.4), encoded by BR_RS14970 [BRA1052]. KEGG R01518.
- H2O + phosphoenolpyruvate <=> 2-phospho-D-glycerate in the intracellular. 2-phospho-D-glycerate hydro-lyase (phosphoenolpyruvate-forming) (EC 4.2.1.11), encoded by eno [BR1132]. KEGG R00658.
- H(+) + NADH(2-) + 3-hydroxypyruvate <=> D-glycerate + NAD(+) in the intracellular. D-Glycerate:NAD+ 2-oxidoreductase (EC 1.1.1.26, 1.1.1.29, 1.1.1.79, 1.1.1.81), encoded by BR_RS00025 [BR0005] or BR_RS01655 [BR0355]. KEGG R01388.
- H(+) + NADH(2-) + formaldehyde <=> methanol + NAD(+) in the intracellular. methanol:NAD+ oxidoreductase (EC 1.1.1.244), encoded by katA [BRA0355]. KEGG R00605.
- hydrogen peroxide + formaldehyde <=> methanol + dioxygen in the intracellular. Methanol:oxygen oxidereductase (EC 1.1.3.13), encoded by katA [BRA0355]. KEGG R00608.
- 2 H(+) + 2 ferrocytochrome c + formaldehyde <=> methanol + 2 ferricytochrome c in the intracellular. methanol:ferricytochrome-c oxidoreductase (EC 1.1.2.7), encoded by katA [BRA0355]. KEGG R01146.
- 2-oxoglutarate + O-phospho-L-serine <=> 3-phospho-hydroxypyruvate + L-glutamate in the intracellular. 3-Phosphoserine:2-oxoglutarate aminotransferase (EC 2.6.1.52), encoded by BR_RS07805 [BR1687]. KEGG R04173.
- H2O + O-phospho-L-serine <=> L-serine + phosphate in the intracellular. O-phospho-L-serine phosphohydrolase (EC 3.1.3.2, 3.1.3.26, 3.1.3.3, 3.1.3.8), encoded by serB [BR1391]. KEGG R00582.
- (6R)-5,10-methylenetetrahydrofolate + H2O + glycine <=> L-serine + (6S)-5,6,7,8-tetrahydrofolate in the intracellular. 5,10-Methylenetetrahydrofolate:glycine hydroxymethyltransferase (EC 2.1.2.1), encoded by glyA [BR0765] or gcvT [BRA0727]. KEGG R00945.
- H2O + glycine + 5,10-methylenetetrahydromethanopterin(3-) <=> L-serine + 5,6,7,8-tetrahydromethanopterin(3-) in the intracellular. 5,10-methylenetetrahydromethanopterin:glycine hydroxymethyltransferase (EC 2.1.2.-, 2.1.2.1), encoded by glyA [BR0765]. KEGG R09099.
- L-serine + glyoxylate <=> glycine + 3-hydroxypyruvate in the intracellular. L-Serine:glyoxylate aminotransferase (EC 2.6.1.45), encoded by glyA [BR0765]. KEGG R00588.
- H2O + S-formylglutathionate(1-) <=> H(+) + formate + glutathione in the intracellular. S-Formylglutathione hydrolase (EC 3.1.2.12), encoded by fghA [BR0127]. KEGG R00527.
- H(+) + oxaloacetate + phosphate <=> CO(2) + H2O + phosphoenolpyruvate in the intracellular. phosphate:oxaloacetate carboxy-lyase (adding phosphate;phosphoenolpyruvate-forming) (EC 4.1.1.31), encoded by BR_RS09625 [BR2089]. KEGG R00345.
- H(+) + CO(2) + reduced ferredoxin + acetyl-CoA(4-) <=> CoA + oxidized ferredoxin + pyruvate in the intracellular. pyruvate:ferredoxin 2-oxidoreductase (CoA-acetylating) (EC 1.2.7.-, 1.2.7.1), encoded by lpdA [BR1126] or BR_RS05230 [BR1127] or BR_RS05235 [BR1128] or pdhA [BR1129] or lpdA [BR1918] or BR_RS10230 [BRA0033] or lpdA [BRA0527]. KEGG R01196.
- H2O + pyruvate + ATP <=> 2 H(+) + AMP + phosphoenolpyruvate + phosphate in the intracellular. ATP:pyruvate,water phosphotransferase (EC 2.7.9.2), encoded by pyk [BR1748]. KEGG R00199.